A KEGG organism pathway
Organism: Corynebacterium jeddahense (Prokaryotes > Bacteria > Actinomycetota > Corynebacterium)
The steps and any description are KEGG's general ones. This genome's genes are matched to them by orthology.
Only part of this genome's gene assignments is listed here.

Reaction sequence 1
1) D-Fructose 6-phosphate => D-Glucosamine 6-phosphate. L-Glutamine + D-Fructose 6-phosphate <=> L-Glutamate + D-Glucosamine 6-phosphate (R00768, EC 2.6.1.16). Catalysed by glutamine---fructose-6-phosphate transaminase (isomerizing): glmS (CJEDD_02025).
2) D-Glucosamine 6-phosphate <=> alpha-D-Glucosamine 1-phosphate. alpha-D-Glucosamine 1-phosphate <=> D-Glucosamine 6-phosphate (R02060, EC 5.4.2.10). Catalysed by phosphoglucosamine mutase: glmM (CJEDD_02265).
3) alpha-D-Glucosamine 1-phosphate => N-Acetyl-alpha-D-glucosamine 1-phosphate. Acetyl-CoA + alpha-D-Glucosamine 1-phosphate <=> CoA + N-Acetyl-alpha-D-glucosamine 1-phosphate (R05332, EC 2.3.1.157). Catalysed by bifunctional UDP-N-acetylglucosamine pyrophosphorylase / glucosamine-1-phosphate N-acetyltransferase: glmU (CJEDD_04075).
4) N-Acetyl-alpha-D-glucosamine 1-phosphate => UDP-N-acetyl-alpha-D-glucosamine. UTP + N-Acetyl-alpha-D-glucosamine 1-phosphate <=> Diphosphate + UDP-N-acetyl-alpha-D-glucosamine (R00416, EC 2.7.7.23). Catalysed by bifunctional UDP-N-acetylglucosamine pyrophosphorylase / glucosamine-1-phosphate N-acetyltransferase: glmU.
5) UDP-N-acetyl-alpha-D-glucosamine => UDP-N-acetyl-3-(1-carboxyvinyl)-D-glucosamine. Phosphoenolpyruvate + UDP-N-acetyl-alpha-D-glucosamine <=> UDP-N-acetyl-3-(1-carboxyvinyl)-D-glucosamine + Orthophosphate (R00660, EC 2.5.1.7). Catalysed by UDP-N-acetylglucosamine 1-carboxyvinyltransferase: murA (CJEDD_09880).
6) UDP-N-acetyl-3-(1-carboxyvinyl)-D-glucosamine => UDP-N-acetylmuramate. UDP-N-acetylmuramate + NAD+ <=> UDP-N-acetyl-3-(1-carboxyvinyl)-D-glucosamine + NADH + H+ (R03191, EC 1.3.1.98). Catalysed by UDP-N-acetylmuramate dehydrogenase: murB (CJEDD_01350). Alternatively: UDP-N-acetylmuramate + NADP+ <=> UDP-N-acetyl-3-(1-carboxyvinyl)-D-glucosamine + NADPH + H+ (R03192, EC 1.3.1.98). Catalysed by UDP-N-acetylmuramate dehydrogenase: murB.

Reaction sequence 2
1) alpha-D-Glucose => alpha-D-Glucose 6-phosphate. ATP + alpha-D-Glucose <=> ADP + alpha-D-Glucose 6-phosphate (R01786, EC 2.7.1.2). Catalysed by glucokinase: glkA (CJEDD_08350). Alternatively: Polyphosphate + alpha-D-Glucose <=> Polyphosphate + alpha-D-Glucose 6-phosphate (R02189, EC 2.7.1.63). Catalysed by polyphosphate glucokinase: ppgK (CJEDD_07330).
2) alpha-D-Glucose 6-phosphate <=> D-Glucose 1-phosphate. D-Glucose 1-phosphate <=> alpha-D-Glucose 6-phosphate (R00959, EC 5.4.2.2). Catalysed by phosphoglucomutase: pgm (CJEDD_09835).
3) D-Glucose 1-phosphate <=> UDP-glucose. UTP + D-Glucose 1-phosphate <=> Diphosphate + UDP-glucose (R00289, EC 2.7.7.9). Catalysed by UTP--glucose-1-phosphate uridylyltransferase: gtaB1 (CJEDD_03675), gtaB2 (CJEDD_08850).

Reaction sequence 3
1) D-Fructose 6-phosphate <=> D-Mannose 6-phosphate. D-Mannose 6-phosphate <=> D-Fructose 6-phosphate (R00772, EC 5.3.1.8). Catalysed by mannose-6-phosphate isomerase: manA (CJEDD_02845).
2) D-Mannose 6-phosphate <=> D-Mannose 1-phosphate (R01818, EC 5.4.2.8). Catalysed by phosphomannomutase: algC (CJEDD_02835).
3) D-Mannose 1-phosphate <=> GDP-mannose. GTP + D-Mannose 1-phosphate <=> Diphosphate + GDP-mannose (R00885, EC 2.7.7.13). Catalysed by mannose-1-phosphate guanylyltransferase: hddC (CJEDD_02815).

Reaction sequence 4
1) UDP-glucose <=> UDP-alpha-D-galactose (R00291, EC 5.1.3.2). Catalysed by UDP-glucose 4-epimerase: CJEDD_08960.
2) UDP-alpha-D-galactose <=> UDP-alpha-D-galactofuranose (R00505, EC 5.4.99.9). Catalysed by UDP-galactopyranose mutase: glf (CJEDD_11230).

Further reactions
- UDP-glucose => UDP-glucuronate. UDP-glucose + H2O + 2 NAD+ <=> UDP-glucuronate + 2 NADH + 2 H+ (R00286, EC 1.1.1.22). Catalysed by UDPglucose 6-dehydrogenase: tuaD1 (CJEDD_08865), tuaD2 (CJEDD_10960).
- Chitobiose => N-Acetyl-D-glucosamine. Chitobiose + H2O <=> 2 N-Acetyl-D-glucosamine (R00022, EC 3.2.1.52). Catalysed by beta-N-acetylhexosaminidase: nagZ (CJEDD_11020).
- alpha-D-Glucose 6-phosphate <=> beta-D-Fructose 6-phosphate (R02740, EC 5.3.1.9). Catalysed by glucose-6-phosphate isomerase: pgi (CJEDD_03540).
- alpha-D-Glucose 6-phosphate <=> D-Fructose 6-phosphate (R13199, EC 5.3.1.9). Catalysed by glucose-6-phosphate isomerase: pgi.
- D-Glucose 1-phosphate <=> ADP-glucose. ATP + D-Glucose 1-phosphate <=> Diphosphate + ADP-glucose (R00948, EC 2.7.7.27). Catalysed by glucose-1-phosphate adenylyltransferase: glgC (CJEDD_04990).
- D-Glucose 1-phosphate => dTDP-glucose. dTTP + D-Glucose 1-phosphate <=> Diphosphate + dTDP-glucose (R02328, EC 2.7.7.24). Catalysed by glucose-1-phosphate thymidylyltransferase: rmlA1 (CJEDD_01240).
- UDP-glucose => UDP-6-sulfoquinovose. UDP-glucose + Sulfite <=> UDP-6-sulfoquinovose + H2O (R05775, EC 3.13.1.1). Catalysed by UDP-sulfoquinovose synthase: CJEDD_03900.
- UDP-L-arabinose <=> UDP-L-arabinofuranose (R09009, EC 5.4.99.9). Catalysed by UDP-galactopyranose mutase: glf.

Name of this pathway: Amino sugar and nucleotide sugar metabolism - Corynebacterium jeddahense
KEGG pathway cjh00520
Class: Metabolism > Glycan biosynthesis and metabolism

Modules complete in this genome
- UDP-Glc biosynthesis, Glc => UDP-Glc (M00549)
- UDP-GlcNAc biosynthesis, prokaryotes, Fru-6P => UDP-GlcNAc (M00909)
- UDP-MurNAc biosynthesis, Fru-6P => UDP-MurNAc (M00995)
- UDP-Galf biosynthesis, UDP-Glc => UDP-Galf (M01004)
- GDP-Man biosynthesis, Fru-6P => GDP-Man (M01000)
